A KEGG organism pathway
Organism: Thermotoga maritima MSB8 (Prokaryotes > Bacteria > Thermotogota > Thermotoga)
Genes are placed on KEGG's reference pathway by orthology. The organism may not use every step.

[Genes]
eno (THMA_0899): enolase [K01689; EC 4.2.1.11]
THMA_1370: polynucleotide phosphorylase [K00962; EC 2.7.7.8]
THMA_0738: ribonuclease R [K12573; EC 3.1.13.1]
THMA_1502: transcription termination factor Rho [K03628]
THMA_1907: ribonuclease [K18682; EC 3.1.-.-]
THMA_0678: metallo-beta-lactamase [K12574; EC 3.1.-.-]
THMA_0216: 6-phosphofructokinase [K00850; EC 2.7.1.11]
dnaK (THMA_0381): molecular chaperone DnaK [K04043]
groEL (THMA_0518): molecular chaperone GroEL [K04077; EC 5.6.1.7]
THMA_0539: RNA-binding protein Hfq [K03666]

The pathway described above: RNA degradation - Thermotoga maritima MSB8
KEGG pathway tmw03018
Class: Genetic Information Processing > Folding, sorting and degradation
